Methylglyoxal Metabolism in Photobacterium kishitanii ATCC BAA 1194
Subsystem of EMBL GEMs Photobacterium kishitanii ATCC BAA 1194, a genome-scale metabolic model of Photobacterium kishitanii ATCC BAA 1194. It holds 4 reactions and 6 genes.
The model file names no subsystems; reactions are grouped by the subsystem or pathway that their identifiers have in BiGG, VMH, KEGG or MetaCyc, so a group may be only a fragment of its pathway.

- Dihydroxyacetone phosphate => Methylglyoxal + Phosphate in the cytosol. Methylglyoxal synthase (EC 4.2.3.3), encoded by PPBDW_RS05725 [WP_036793984_1] (can also be spontaneous).
- H+ + Methylglyoxal + NADH => D-Lactaldehyde + NAD+ in the cytosol. D-Lactaldehyde:NAD+ 1-oxidoreductase (EC 1.1.1.79), encoded by WP_045044340.1.
- Reduced glutathione + Methylglyoxal => (R)-S-Lactoylglutathione in the cytosol. Lactoylglutathione lyase (EC 4.4.1.5), encoded by PPBDW_RS06685 [WP_036794240_1] or WP_045042943.1.
- H2O + (R)-S-Lactoylglutathione => Reduced glutathione + H+ + D-Lactate in the cytosol. Hydroxyacylglutathione hydrolase (EC 3.1.2.6), encoded by gloB [WP_036793459_1] or WP_045044390.1.